# Tetracycline biosynthesis - Micromonospora cathayae
KEGG pathway mcay00253
Organism: Micromonospora cathayae (Prokaryotes > Bacteria > Actinomycetota > Micromonospora)
Projected from a reference pathway through KEGG orthologs, so not all of it need apply to this organism.
Only part of this genome's gene assignments is listed here.
Class: Metabolism > Metabolism of terpenoids and polyketides

Tetracyclines are aromatic polyketide antibiotics produced by Streptomyces species via type II polyketide synthases (PKSs). Tetracyclines contain a linear tetracyclic skeleton, which is formed from a malonamate starter unit and malonyl-CoA extender units through a common polyketide pathway. This diagram shows biosynthesis of naturally occurring tetracyclines (tetracycline, oxytetracycline and chlortetracycline) via a common intermediate anhydrotetracycline.

## Reactions
Malonyl-CoA + Malonamoyl-[acyl-carrier protein] => 18-Carbamoyl-3,5,7,9,11,13,15,17-octaoxooctadecanoyl-[acp]. Malonamoyl-[acyl-carrier protein] + 8 Malonyl-CoA <=> 18-Carbamoyl-3,5,7,9,11,13,15,17-octaoxooctadecanoyl-[acp] + 8 CO2 + 8 CoA (R11516, EC 2.3.1.260). Catalysed by minimal PKS chain-length factor (CLF/KS beta): PVK37_16755, PVK37_24375.
18-Carbamoyl-3,5,7,9,11,13,15,17-octaoxooctadecanoyl-[acp] => C-9 Reduced nonaketamide. 18-Carbamoyl-3,5,7,9,11,13,15,17-octaoxooctadecanoyl-[acp] + NADPH + H+ <=> C-9 Reduced nonaketamide + NADP+ (R06642, EC 1.1.1.-). Catalysed by ketoreductase: fabG (PVK37_24395).
